Endocytosis - Cucumis sativus (cucumber)
KEGG pathway csv04144
Organism: Cucumis sativus (cucumber) (Eukaryotes > Plants > Eudicots > Cucumber family)
Genes are placed on KEGG's reference pathway by orthology. The organism may not use every step.
Class: Cellular Processes > Transport and catabolism

Interactions and regulation (reference wiring, genes placed by orthology):
Key: -> activation, -| inhibition, => induced expression, =| repressed expression, --- binding, -+- dissociation, ..> indirect effect, -/- lost interaction, ... state change.
101207637 [CHMP5] --- 101218878 [VPS4]
101218878 [VPS4] --- 101207956 [VTA1]/101217617 [VTA1]
101218651 [CHMP7] --- 101203943 [CHMP4A_B]/101221920 [CHMP4A_B]/116406203 [CHMP4A_B]
101203943 [CHMP4A_B]/101221920 [CHMP4A_B]/116406203 [CHMP4A_B] --- 101206084 [PDCD6IP]
101208009 [CHMP1]/101216409 [CHMP1] --- the complex of 101218878 [VPS4] + 101207956 [VTA1]/101217617 [VTA1]; 101202766 [CHMP2A] group (101202766 [CHMP2A], 101205975 [CHMP2A], 101208440 [CHMP2A], 101204890 [CHMP2B])

Genes:
101203066: phosphatidylinositol 4-phosphate 5-kinase 9 [K00889; EC 2.7.1.68]
101208080: phosphatidylinositol 4-phosphate 5-kinase 5 [K00889; EC 2.7.1.68]
101208830: phosphatidylinositol 4-phosphate 5-kinase 1 [K00889; EC 2.7.1.68]
101210353: phosphatidylinositol 4-phosphate 5-kinase 6 [K00889; EC 2.7.1.68]
101212524: phosphatidylinositol 4-phosphate 5-kinase 10 [K00889; EC 2.7.1.68]
101215596: phosphatidylinositol 4-phosphate 5-kinase 7 isoform X1 [K00889; EC 2.7.1.68]
101219958: phosphatidylinositol 4-phosphate 5-kinase 1 [K00889; EC 2.7.1.68]
101220755: phosphatidylinositol 4-phosphate 5-kinase 6 [K00889; EC 2.7.1.68]
101206113: phospholipase D alpha 1 [K01115; EC 3.1.4.4]
101206396: phospholipase D alpha 4 [K01115; EC 3.1.4.4]
101207900: phospholipase D alpha 1 isoform X1 [K01115; EC 3.1.4.4]
101208016: phospholipase D beta 1 [K01115; EC 3.1.4.4]
101211856: phospholipase D zeta 1 isoform X1 [K01115; EC 3.1.4.4]
101213442: phospholipase D delta [K01115; EC 3.1.4.4]
101215246: phospholipase D alpha 1 [K01115; EC 3.1.4.4]
101217251: phospholipase D delta [K01115; EC 3.1.4.4]
101218942: phospholipase D gamma 1 [K01115; EC 3.1.4.4]
101220522: phospholipase D zeta 2 [K01115; EC 3.1.4.4]
101220030: dynamin-2A isoform X1 [K01528; EC 3.6.5.5]
101220753: dynamin-2A isoform X1 [K01528; EC 3.6.5.5]
101222626: clathrin heavy chain 1 isoform X2 [K04646]
101203408: AP-2 complex subunit alpha-1 [K11824]
101220779: AP-2 complex subunit mu [K11826]
101215581: AP-2 complex subunit sigma [K11827]
101205838: epsin-2 [K12471]
101206683: clathrin interactor 1 [K12471]
101208671: clathrin interactor EPSIN 2 [K12471]
101209356: clathrin interactor EPSIN 3 isoform X1 [K12471]
101212041: epsin-3 [K12471]
101214728: clathrin interactor EPSIN 1 [K12471]
101219750: clathrin interactor 1 isoform X1 [K12471]
101217525: protein EARLY-RESPONSIVE TO DEHYDRATION 7, chloroplastic [K19366]
101218079: protein EARLY-RESPONSIVE TO DEHYDRATION 7, chloroplastic [K19366]
101213341: actin-related protein 2 [K17260]
101205075: actin-related protein 3 [K18584]
101212379: actin-related protein 2/3 complex subunit 1A isoform X1 [K05757]
101204911: actin-related protein 2/3 complex subunit 2B [K05758]
101219534: actin-related protein 2/3 complex subunit 2A [K05758]
101204449: actin-related protein 2/3 complex subunit 3 [K05756]
101204204: actin-related protein 2/3 complex subunit 4 isoform X1 [K05755]
101220748: actin-related protein 2/3 complex subunit 4 isoform X1 [K05755]
101219310: actin-related protein 2/3 complex subunit 5A [K05754]
101210094: stromal 70 kDa heat shock-related protein, chloroplastic [K03283]
101210925: heat shock cognate 70 kDa protein 2-like [K03283]
101211905: heat shock cognate 70 kDa protein [K03283]
101212307: stromal 70 kDa heat shock-related protein, chloroplastic [K03283]
101215564: heat shock 70 kDa protein [K03283]
101215599: heat shock cognate 70 kDa protein 2 [K03283]
101209871: F-actin-capping protein subunit alpha [K10364]
101217898: probable F-actin-capping protein subunit beta [K10365]
101219548: vacuolar protein sorting-associated protein 29 [K18467]
101205685: vacuolar protein sorting-associated protein 26A [K18466]
101213893: vacuolar protein sorting-associated protein 35B isoform X1 [K18468]
101218480: vacuolar protein sorting-associated protein 35A isoform X1 [K18468]
101209152: AMSH-like ubiquitin thioesterase 3 [K11866; EC 3.4.19.12]
101214704: AMSH-like ubiquitin thioesterase 1 [K11866; EC 3.4.19.12]
101212418: ras-related protein Rab7 [K07897; EC 3.6.5.2]
RAB7B (101218255): ras-related protein Rab-7b [K07897; EC 3.6.5.2]
101221144: ras-related protein Rab7 [K07897; EC 3.6.5.2]
101221762: ras-related protein Rab7 isoform X1 [K07897; EC 3.6.5.2]
101209957: protein ELC [K12183]
101210407: vacuolar protein sorting-associated protein 28 homolog 2 [K12184]
101204280: vacuolar protein-sorting-associated protein 37 homolog 2 [K12185]
101213237: vacuolar protein sorting-associated protein 22 homolog 1 [K12188]
101213934: vacuolar protein sorting-associated protein 36 [K12190]
101207111: vacuolar protein sorting-associated protein 25 [K12189]
101203042: vacuolar protein sorting-associated protein 20 homolog 2 isoform X2 [K12195]
101203943: vacuolar protein sorting-associated protein 32 homolog 2 [K12194]
101221920: vacuolar protein sorting-associated protein 32 homolog 2 [K12194]
116406203: vacuolar protein sorting-associated protein 32 homolog 2-like [K12194]
101221083: vacuolar protein sorting-associated protein 24 homolog 1 [K12193]
101202766: vacuolar protein sorting-associated protein 2 homolog 1 [K12191]
101205975: vacuolar protein sorting-associated protein 2 homolog 1 [K12191]
101208440: vacuolar protein sorting-associated protein 2 homolog 2 [K12191]
101204890: vacuolar protein sorting-associated protein 2 homolog 3 [K12192]
101218651: charged multivesicular body protein 7 [K15053]
101218878: protein SUPPRESSOR OF K(+) TRANSPORT GROWTH DEFECT 1 [K12196]
101207956: callose synthase 2 isoform X2 [K12199]
101217617: protein HOMOLOG OF MAMMALIAN LYST-INTERACTING PROTEIN 5 [K12199]
101208009: ESCRT-related protein CHMP1B [K12197]
101216409: ESCRT-related protein CHMP1B [K12197]
101207637: vacuolar protein sorting-associated protein 60.1 [K12198]
101206084: vacuolar-sorting protein BRO1 [K12200]
101212583: maspardin [K19367]
101214007: sorting nexin 1 [K17917]
101217735: ras-related protein RABF1 [K07887]
101220841: ras-related protein RABF2b [K07887]
101214261: EH domain-containing protein 1 [K12483]
101219512: EH domain-containing protein 1 [K12483]
101203589: vacuolar protein sorting-associated protein 45 homolog isoform X1 [K12479]
101207159: ras-related protein RABE1a [K07901]
101211533: ras-related protein RABE1c [K07901]
101217659: ras-related protein RABE1a [K07901]
101219666: ras-related protein RABE1c [K07901]
101203665: ras-related protein RABA1c [K07904]
101207101: ras-related protein Rab11C [K07904]
101207947: ras-related protein RABA2a [K07904]
101209355: ras-related protein Rab2BV [K07904]
101209668: ras-related protein Rab11D [K07904]
101210695: ras-related protein RABA1f [K07904]
101210988: ras-related protein RABA1b [K07904]
101212843: ras-related protein RABA1c [K07904]
101220401: ras-related protein RABA1f [K07904]
116404639: ras-related protein Rab11C [K07904]
101209471: kinesin-like protein KIN-UA isoform X1 [K10396; EC 5.6.1.3]
101212194: kinesin-like protein KIN-UB [K10396; EC 5.6.1.3]
101211239: probable ADP-ribosylation factor GTPase-activating protein AGD15 isoform X1 [K12486]
101211569: ADP-ribosylation factor GTPase-activating protein AGD12 [K12486]
101214277: ADP-ribosylation factor GTPase-activating protein AGD5 isoform X1 [K12486]
101215531: probable ADP-ribosylation factor GTPase-activating protein AGD11 isoform X1 [K12486]
101218116: probable ADP-ribosylation factor GTPase-activating protein AGD13 [K12486]
101221541: probable ADP-ribosylation factor GTPase-activating protein AGD11 [K12486]
101203435: ADP-ribosylation factor GTPase-activating protein AGD3 [K12489]
101221303: ADP-ribosylation factor GTPase-activating protein AGD4 isoform X1 [K12489]
101203303: ADP-ribosylation factor GTPase-activating protein AGD7 [K12492]
101205608: probable ADP-ribosylation factor GTPase-activating protein AGD8 [K12493]
101217929: probable ADP-ribosylation factor GTPase-activating protein AGD9 [K12493]
101212521: brefeldin A-inhibited guanine nucleotide-exchange protein 1 isoform X1 [K18442]
101212682: brefeldin A-inhibited guanine nucleotide-exchange protein 2 [K18442]
101204638: ARF guanine-nucleotide exchange factor GNOM [K18443]
101207938: ARF guanine-nucleotide exchange factor GNOM [K18443]
101210509: ARF guanine-nucleotide exchange factor GNL2 [K18443]
101203242: ADP-ribosylation factor 1 [K07937]
101211832: ADP-ribosylation factor 1 [K07937]
101212793: ADP-ribosylation factor 1 [K07937]
101216417: ADP-ribosylation factor [K07937]
101217017: ADP-ribosylation factor 1 isoform X1 [K07937]
101217176: LOW QUALITY PROTEIN: ADP-ribosylation factor [K07937]
101217563: ADP-ribosylation factor [K07937]
101218063: ADP-ribosylation factor 1 [K07937]
105435011: LOW QUALITY PROTEIN: ADP-ribosylation factor [K07937]
